Glycine, serine and threonine metabolism in Candidatus Cibiobacter qucibialis (metagenomic species pangenome msp_0124)
Subsystem of Gut microbiome atlas model msp_0124, a genome-scale metabolic model of Candidatus Cibiobacter qucibialis (metagenomic species pangenome msp_0124). It holds 22 reactions.
The model file names no subsystems; reactions are grouped by the subsystem or pathway that their identifiers have in BiGG, VMH, KEGG or MetaCyc, so a group may be only a fragment of its pathway.

1. D-serine ammonia-lyase (rxn00166), EC 4.3.1.18
   D-Serine → NH3 + Pyruvate  (cytosol)

2. Succinyl-CoA:glycine C-succinyl-transferase(decarboxylating) (rxn00274), EC 2.3.1.29, 2.3.1.37
   CoA + L-2-Amino-acetoacetate → Acetyl-CoA + Glycine  (cytosol)

3. L-Threonine acetaldehyde-lyase (rxn00541), EC 4.1.2.5
   Glycine + Acetaldehyde → L-Threonine  (cytosol)

4. L-threonine ammonia-lyase (rxn00737), EC 4.3.1.19
   L-Threonine → NH3 + 2-Oxobutyrate  (cytosol)

5. L-Cystathionine Lysteine-lyase (deaminating) (rxn00742), EC 4.4.1.1
   H2O + Cystathionine ⇌ NH3 + L-Cysteine + 2-Oxobutyrate  (cytosol)

6. 5,10-Methylenetetrahydrofolate:glycine hydroxymethyltransferase (rxn00692), EC 2.1.2.1
   H2O + Glycine + 5-10-Methylenetetrahydrofolate ⇌ L-Serine + Tetrahydrofolate  (cytosol)

7. L-serine ammonia-lyase (rxn00165), EC 4.2.1.13, 4.3.1.15, 4.3.1.17, 4.3.1.19
   L-Serine → NH3 + Pyruvate  (cytosol)

8. L-Serine hydro-lyase (adding indoleglycerol-phosphate) (rxn01964), EC 4.2.1.20
   L-Serine + Indoleglycerol phosphate → H2O + L-Tryptophan + Glyceraldehyde3-phosphate  (cytosol)

9. CDPdiacylglycerol:L-serine 3-O-phosphatidyltransferase (rxn06044), EC 2.7.8.8
   L-Serine + CDP-diacylglycerol → CMP + H+ + ps_BS  (cytosol)

10. glycine:lipoylprotein oxidoreductase (decarboxylating and (rxn06377), EC 1.4.4.2
   Glycine + H+ + Lipoylprotein → CO2 + S-Aminomethyldihydrolipoylprotein  (cytosol)

11. ATP:L-aspartate 4-phosphotransferase (rxn00337), EC 2.7.2.4
   ATP + L-Aspartate + H+ ⇌ ADP + 4-Phospho-L-aspartate  (cytosol)

12. L-Aspartate-4-semialdehyde:NADP+ oxidoreductase (phosphorylating) (rxn01643), EC 1.2.1.11
   NADP + Phosphate + L-Aspartate4-semialdehyde ⇌ NADPH + 4-Phospho-L-aspartate  (cytosol)

13. Sarcosine:oxygen oxidoreductase (demethylating) (rxn00433), EC 1.5.3.1
   H2O + O2 + Sarcosine → H2O2 + Glycine + Formaldehyde  (cytosol)

14. D-Glycerate:NADP+ 2-oxidoreductase (rxn01011), EC 1.1.1.26, 1.1.1.29, 1.1.1.81
   NADH + H+ + Hydroxypyruvate → NAD + Glycerate  (cytosol)

15. D-Glycerate:NADP+ 2-oxidoreductase (rxn01013), EC 1.1.1.79, 1.1.1.81
   NADPH + H+ + Hydroxypyruvate → NADP + Glycerate  (cytosol)

16. L-Threonine:NAD+ oxidoreductase (rxn01068), EC 1.1.1.103
   NADH + H+ + L-2-Amino-acetoacetate → NAD + L-Threonine  (cytosol)

17. ATP:L-homoserine O-phosphotransferase (rxn01300), EC 2.7.1.39
   ATP + L-Homoserine → ADP + O-Phospho-L-homoserine  (cytosol)

18. O-Phospho-L-homoserine phospho-lyase (adding water) (rxn01069), EC 4.2.3.1, 4.2.99.2
   H2O + O-Phospho-L-homoserine → Phosphate + H+ + L-Threonine  (cytosol)

19. 3-Phosphoserine:2-oxoglutarate aminotransferase (rxn02914), EC 2.6.1.52
   2-Oxoglutarate + phosphoserine ⇌ L-Glutamate + 3-Phosphonooxypyruvate  (cytosol)

20. 3-Phospho-D-glycerate:NAD+ 2-oxidoreductase (rxn01101), EC 1.1.1.95
   NADH + H+ + 3-Phosphonooxypyruvate → NAD + 3-Phosphoglycerate  (cytosol)

21. L-Allothreonine acetaldehyde-lyase (rxn04142), EC 4.1.2.5
   L-Allothreonine → Glycine + Acetaldehyde  (cytosol)

22. L-2,4-diaminobutanoate carboxy-lyase (rxn07465), EC 4.1.1.86
   H+ + L-2,4-Diaminobutyrate → CO2 + 1,3-Propanediamine  (cytosol)